Organism: Parathermosynechococcus lividus PCC 6715. Proteins placed by automatic annotation (unreviewed entries).

Member: acyl phosphate:glycerol-3-phosphate acyltransferase (EC 2.3.1.275). Genes: plsY (BRW62_03295, A0A2D2Q0A6)
  an acyl phosphate + sn-glycerol 3-phosphate = a 1-acyl-sn-glycero-3-phosphate + phosphate [RHEA:34075]

Pathway: phospholipid metabolism (lipid metabolism) in Parathermosynechococcus lividus PCC 6715.
